Organism: Sphingobacterium lactis. Proteins placed by automatic annotation (unreviewed entries).

Sub-pathway: L-leucine from 3-methyl-2-oxobutanoate
Step 2 of 4: 3-isopropylmalate dehydratase (EC 4.2.1.33). Genes: leuD (SAMN05421877_108162, A0A1H6AHY3), leuC (SAMN05421877_108163, A0A1H6AJQ8)
  (2R,3S)-3-isopropylmalate = (2S)-2-isopropylmalate [RHEA:32287]
Step 3 of 4: 3-isopropylmalate dehydrogenase (EC 1.1.1.85). Genes: leuB (SAMN05421877_108160, A0A1H6AHT7)
  (2R,3S)-3-isopropylmalate + NAD(+) = 4-methyl-2-oxopentanoate + CO2 + NADH [RHEA:32271]
Step 4 of 4: branched-chain-amino-acid transaminase (EC 2.6.1.42). Genes: SAMN05421877_101151 (A0A1H5S313), ilvE (SAMN05421877_108169, A0A1H6AJF3)
  L-leucine + 2-oxoglutarate = 4-methyl-2-oxopentanoate + L-glutamate [RHEA:18321]
  L-valine + 2-oxoglutarate = 3-methyl-2-oxobutanoate + L-glutamate [RHEA:24813]
  L-isoleucine + 2-oxoglutarate = (S)-3-methyl-2-oxopentanoate + L-glutamate [RHEA:24801]

Pathway: L-leucine biosynthesis (amino-acid biosynthesis) in Sphingobacterium lactis.
